Glycine, serine and threonine metabolism in Candidatus Methylomirabilis oxyfera
Subsystem of Path2Models BMID000000142314, a genome-scale metabolic model of Candidatus Methylomirabilis oxyfera. It holds 19 reactions and 21 genes.
The model assigns no subsystems; reactions are grouped by the KEGG pathway of their KEGG reaction, so a group may be only a fragment of its pathway. Arrows are two-way because the pipeline did not curate directions.

1. 3-Phospho-D-glycerate:NAD+ 2-oxidoreductase (MNXR4184_i), EC 1.1.1.95
   H(+) + NADH(2-) + 3-phospho-hydroxypyruvate ⇌ 3-phospho-D-glycerate + NAD(+)  (intracellular)
   Genes: DAMO_3100
   KEGG R01513

2. 2-Phospho-D-glycerate 2,3-phosphomutase (MNXR4195_i), EC 5.4.2.1, 5.4.2.4
   3-phospho-D-glycerate ⇌ 2-phospho-D-glycerate  (intracellular)
   Genes: DAMO_1610 or DAMO_2753
   KEGG R01518

3. L-Homoserine:NAD+ oxidoreductase (MNXR3044_i), EC 1.1.1.3
   H(+) + NADH(2-) + L-aspartate 4-semialdehyde ⇌ L-homoserine zwitterion + NAD(+)  (intracellular)
   Genes: DAMO_0587
   KEGG R01773

4. ATP:L-homoserine O-phosphotransferase (MNXR3047_i), EC 2.7.1.39
   H(+) + O-phosphonato-L-homoserine(2-) + ADP ⇌ ATP + L-homoserine zwitterion  (intracellular)
   Genes: DAMO_2974
   KEGG R01771

5. L-homoserine:NADP+ oxidoreductase (MNXR3045_i), EC 1.1.1.3
   H(+) + L-aspartate 4-semialdehyde + NADPH ⇌ L-homoserine zwitterion + NADP(+)  (intracellular)
   Genes: DAMO_0587
   KEGG R01775

6. L-Aspartate-4-semialdehyde:NADP+ oxidoreductase (phosphorylating) (MNXR832_i), EC 1.2.1.11
   H(+) + 4-phosphonato-L-aspartic acid(2-) + NADPH ⇌ L-aspartate 4-semialdehyde + NADP(+) + phosphate  (intracellular)
   Genes: DAMO_1342
   KEGG R02291

7. D-Glycerate:NADP+ 2-oxidoreductase (MNXR3016_i), EC 1.1.1.79, 1.1.1.81, 1.1.1.92
   H(+) + 3-hydroxypyruvate + NADPH ⇌ D-glycerate + NADP(+)  (intracellular)
   Genes: DAMO_1543
   KEGG R01392

8. D-Glycerate:NAD+ 2-oxidoreductase (MNXR2769_i), EC 1.1.1.26, 1.1.1.29, 1.1.1.79, 1.1.1.81
   H(+) + NADH(2-) + 3-hydroxypyruvate ⇌ D-glycerate + NAD(+)  (intracellular)
   Genes: DAMO_1543
   KEGG R01388

9. dihydrolipoylprotein:NAD+ oxidoreductase (MNXR2572_i), EC 1.8.1.4
   H(+) + NADH(2-) + lipoylprotein ⇌ dihydrolipoylprotein + NAD(+)  (intracellular)
   Genes: DAMO_1595
   KEGG R03815

10. S-aminomethyldihydrolipoylprotein:(6S)-tetrahydrofolate aminomethyltransferase (ammonia-forming) (MNXR55550_i), EC 2.1.2.10
   NH4(+) + dihydrolipoylprotein + (6R)-5,10-methylenetetrahydrofolate ⇌ (6S)-5,6,7,8-tetrahydrofolate + S(8)-aminomethyldihydrolipoylprotein  (intracellular)
   Genes: DAMO_0704 or DAMO_1077
   KEGG R04125

11. glycine:lipoylprotein oxidoreductase (decarboxylating and acceptor-aminomethylating) (MNXR55549_i), EC 1.4.4.2
   CO(2) + S(8)-aminomethyldihydrolipoylprotein ⇌ glycine + lipoylprotein  (intracellular)
   Genes: DAMO_0706 or DAMO_0707
   KEGG R03425

12. 5,10-Methylenetetrahydrofolate:glycine hydroxymethyltransferase (MNXR2619_i), EC 2.1.2.1
   (6R)-5,10-methylenetetrahydrofolate + H2O + glycine ⇌ L-serine + (6S)-5,6,7,8-tetrahydrofolate  (intracellular)
   Genes: DAMO_1077 or DAMO_0704
   KEGG R00945

13. CDP-diacylglycerol:L-serine 3-phosphatidyltransferase (MNXR58187_i), EC 2.7.8.8
   H(+) + CMP + 3-sn-phosphatidyl-L-serine ⇌ a CDP-diacylglycerol + L-serine  (intracellular)
   Genes: DAMO_1340
   KEGG R01800

14. L-serine hydro-lyase [adding 1-C-(indol-3-yl)glycerol 3-phosphate; L-tryptophan and glyceraldehyde-3-phosphate-forming] (MNXR5139_i), EC 4.2.1.20
   H2O + D-glyceraldehyde 3-phosphate + L-tryptophan zwitterion ⇌ L-serine + (1S,2R)-1-C-(indol-3-yl)glycerol 3-phosphate(2-)  (intracellular)
   Genes: DAMO_1413 or DAMO_1414
   KEGG R02722

15. L-Serine:glyoxylate aminotransferase (MNXR5465_i), EC 2.6.1.45
   L-serine + glyoxylate ⇌ glycine + 3-hydroxypyruvate  (intracellular)
   Genes: DAMO_1077
   KEGG R00588

16. Acetyl-CoA:glycine C-acetyltransferase (MNXR2743_i), EC 2.3.1.29, 2.3.1.37
   H(+) + CoA + L-2-amino-3-oxobutanoate ⇌ acetyl-CoA(4-) + glycine  (intracellular)
   Genes: DAMO_1250
   KEGG R00371

17. ATP:L-aspartate 4-phosphotransferase (MNXR861_i), EC 2.7.2.4
   ATP + L-aspartate(1-) ⇌ 4-phosphonato-L-aspartic acid(2-) + ADP  (intracellular)
   Genes: DAMO_1197
   KEGG R00480

18. O-phospho-L-homoserine phosphate-lyase (adding water;L-threonine-forming) (MNXR5064_i), EC 4.2.3.1, 4.2.99.2
   O-phosphonato-L-homoserine(2-) + H2O ⇌ L-threonine zwitterion + phosphate  (intracellular)
   Genes: DAMO_0588 or DAMO_1039 or DAMO_2062
   KEGG R01466

19. Trimethylaminoacetate:L-homosysteine S-methyltransferase (MNXR949_i), EC 2.1.1.5
   homocysteine zwitterion + betaine ⇌ N,N-dimethylglycine zwitterion + L-methionine zwitterion  (intracellular)
   Genes: DAMO_1966
   KEGG R02821